AGORA2 Bacteroides thetaiotaomicron ERR1022413: Nucleotide salvage pathway
Organism: Bacteroides thetaiotaomicron ERR1022413
4 reactions and 3 genes.

reaction | equation | compartment | EC | gene rule | PMID
ADPT: Adenine Phosphoribosyltransferase | Adenine + 5-Phospho-alpha-D-ribose 1-diphosphate -> AMP + Diphosphate | cytosol | 2.4.2.7, 2.4.2.8 | ERR1022413.contigs.RAST.CDS.2651 | -
GUAPRT: Guanine Phosphoribosyltransferase | Guanine + 5-Phospho-alpha-D-ribose 1-diphosphate -> GMP + Diphosphate | cytosol | 2.4.2.22, 2.4.2.7, 2.4.2.8 | ERR1022413.contigs.RAST.CDS.2316 | -
HXPRT: Hypoxanthine Phosphoribosyltransferase (Hypoxanthine) | Hypoxanthine + 5-Phospho-alpha-D-ribose 1-diphosphate -> IMP + Diphosphate | cytosol | 2.4.2.8 | ERR1022413.contigs.RAST.CDS.2316 | -
UPPRT: uracil phosphoribosyltransferase | 5-Phospho-alpha-D-ribose 1-diphosphate + uracil -> Diphosphate + UMP | cytosol | 2.4.2.9 | unknown gene and ERR1022413.contigs.RAST.CDS.977 | -